Pathway: Cyanoamino acid metabolism - Biomaibacter acetigenes
KEGG pathway bacg00460
Organism: Biomaibacter acetigenes (Prokaryotes > Bacteria > Clostridia > Biomaibacter)
Genes are placed on KEGG's reference pathway by orthology. The organism may not use every step.
Only part of this genome's gene assignments is listed here.
Class: Metabolism > Metabolism of other amino acids

Reactions:
  L-Asparagine => L-Aspartate. L-Asparagine + H2O <=> L-Aspartate + Ammonia (R00485, EC 3.5.1.1). Catalysed by L-asparaginase: D2962_16590.
  Glycine <=> L-Serine. 5,10-Methylenetetrahydrofolate + Glycine + H2O <=> Tetrahydrofolate + L-Serine (R00945, EC 2.1.2.1). Catalysed by glycine hydroxymethyltransferase: D2962_15525.
